One subsystem of EMBL GEMs Vibrio tasmaniensis LGP32, a genome-scale metabolic model of Vibrio tasmaniensis LGP32: 4 reactions and 7 genes.
The model file names no subsystems; reactions are grouped by the subsystem or pathway that their identifiers have in BiGG, VMH, KEGG or MetaCyc, so a group may be only a fragment of its pathway.

1. Methylglyoxal synthase, EC 4.2.3.3
   Dihydroxyacetone phosphate => Methylglyoxal + Phosphate  (cytosol)
   Genes: OCV30_RS21870 (can also be spontaneous)

2. Aldose reductase (methylglyoxal), EC 1.1.1.-
   H+ + Methylglyoxal + NADPH => Acetol + NADP+  (cytosol)
   Genes: WP_012600997.1 or WP_012601001.1

3. Lactoylglutathione lyase, EC 4.4.1.5
   Reduced glutathione + Methylglyoxal => (R)-S-Lactoylglutathione  (cytosol)
   Genes: gloA or WP_012600386.1

4. Hydroxyacylglutathione hydrolase, EC 3.1.2.6
   H2O + (R)-S-Lactoylglutathione => Reduced glutathione + H+ + D-Lactate  (cytosol)
   Genes: gloB or WP_041472851.1

Genes: WP_012600997.1, WP_012601001.1, gloB, WP_041472851.1, gloA, WP_012600386.1, OCV30_RS21870

Subsystem: Methylglyoxal Metabolism